D-Amino acid metabolism - Arthrobacter sulfonylureivorans
KEGG pathway asuf00470
Organism: Arthrobacter sulfonylureivorans (Prokaryotes > Bacteria > Actinomycetota > Arthrobacter)
Derived from the reference map by orthology, which does not show that the pathway is active here.
Class: Metabolism > Metabolism of other amino acids

## Reactions
2,5-Dioxopentanoate => 2-Oxoglutarate. 2,5-Dioxopentanoate + NADP+ + H2O <=> 2-Oxoglutarate + NADPH + H+ (R00264, EC 1.2.1.26). Catalysed by 2,5-dioxopentanoate dehydrogenase: MNQ99_02665.
D-Arginine => D-Ornithine. D-Arginine + H2O <=> D-Ornithine + Urea (R02458, EC 3.5.3.10). Catalysed by guanidinobutyrase / D-arginase: speB (MNQ99_15520).
L-Alanine <=> D-Alanine (R00401, EC 5.1.1.1). Catalysed by alanine racemase: alr (MNQ99_05765).
D-Alanine => D-Alanyl-D-alanine. ATP + 2 D-Alanine <=> ADP + Orthophosphate + D-Alanyl-D-alanine (R01150, EC 6.3.2.4). Catalysed by D-alanine-D-alanine ligase: MNQ99_08380.
D-Glutamine => D-Glutamate. D-Glutamine + H2O <=> D-Glutamate + Ammonia (R01579, EC 3.5.1.2). Catalysed by glutaminase: glsA (MNQ99_15260); phosphoribosylformylglycinamidine synthase subunit PurQ / glutaminase: purQ (MNQ99_17975).
D-Glutamate => UDP-N-acetylmuramoyl-L-alanyl-D-glutamate. ATP + UDP-N-acetylmuramoyl-L-alanine + D-Glutamate <=> ADP + Orthophosphate + UDP-N-acetylmuramoyl-L-alanyl-D-glutamate (R02783, EC 6.3.2.9). Catalysed by UDP-N-acetylmuramoylalanine--D-glutamate ligase: murD (MNQ99_11995).
N-Acetyl-D-glutamate <=> N-Acetyl-L-glutamate (R13097, EC 5.1.1.25). Catalysed by L-Ala-D/L-Glu epimerase / N-acetyl-D-glutamate racemase: MNQ99_03060.
L-Glutamate <=> D-Glutamate (R00260, EC 5.1.1.3). Catalysed by glutamate racemase: murI (MNQ99_07785).
D-Phenylalanine => Phenylpyruvate. D-Phenylalanine + H2O + Quinone <=> Phenylpyruvate + Ammonia + Hydroquinone (R01374, EC 1.4.5.1). Catalysed by D-amino-acid dehydrogenase: MNQ99_15425.
LL-2,6-Diaminoheptanedioate <=> meso-2,6-Diaminoheptanedioate (R02735, EC 5.1.1.7). Catalysed by diaminopimelate epimerase: dapF (MNQ99_12480).
meso-2,6-Diaminoheptanedioate => L-Lysine. meso-2,6-Diaminoheptanedioate <=> L-Lysine + CO2 (R00451, EC 4.1.1.20). Catalysed by diaminopimelate decarboxylase: MNQ99_07585.
